# Emc1
Organism: Mus musculus (translated from human by orthology)
Evidence: text mining, prediction, high-throughput screens or automatic expansion of pathway diagrams; not curated as such by hand
Identifier: Q8C7X2
Protein name: ER membrane protein complex subunit 1

Text-mined or predicted regulation:
Transcription factors without a cited paper, each regulates transcription of Emc1: Atf4, Glyr1 [ReMap, DoRothEA confidence D]; Cebpa, Ctcf [PAZAR, DoRothEA confidence D]; Max, Myc [ENCODE-proximal]